NAD(+) biosynthesis in Herminiimonas fonticola

Class: Cofactor biosynthesis. Proteins placed by automatic annotation (unreviewed entries).

Sub-pathway: iminoaspartate from L-aspartate (oxidase route)
Step 1 of 1: L-aspartate oxidase (EC 1.4.3.16). Genes: EV677_2307 (A0A4R6G6P2)
  L-aspartate + O2 = iminosuccinate + H2O2 [RHEA:25876]

Sub-pathway: quinolinate from iminoaspartate
Step 1 of 1: quinolinate synthase (EC 2.5.1.72). Genes: nadA (EV677_2305, A0A4R6G6P3)
  iminosuccinate + dihydroxyacetone phosphate = quinolinate + phosphate + 2 H2O + H(+) [RHEA:25888]

Sub-pathway: nicotinate D-ribonucleotide from quinolinate
Step 1 of 1: nicotinate-nucleotide diphosphorylase (carboxylating) (EC 2.4.2.19). Genes: EV677_2306 (A0A4R6G895)
  nicotinate beta-D-ribonucleotide + CO2 + diphosphate = quinolinate + 5-phospho-alpha-D-ribose 1-diphosphate + 2 H(+) [RHEA:12733]

Sub-pathway: deamido-NAD(+) from nicotinate D-ribonucleotide
Step 1 of 1: nicotinate-nucleotide adenylyltransferase (EC 2.7.7.18). Genes: nadD (EV677_2661, A0A4R6G591)
  nicotinate beta-D-ribonucleotide + ATP + H(+) = deamido-NAD(+) + diphosphate [RHEA:22860]

Sub-pathway: NAD(+) from deamido-NAD(+) (L-Gln route)
Step 1 of 1: NAD(+) synthase (glutamine-hydrolyzing) (EC 6.3.5.1). Genes: nadE (EV677_1986, A0A4V3BV68)
  deamido-NAD(+) + L-glutamine + ATP + H2O = L-glutamate + AMP + diphosphate + NAD(+) + H(+) [RHEA:24384]
